Spermidine biosynthesis in Streptomyces mangrovisoli

Class: Amine and polyamine biosynthesis. Proteins placed by automatic annotation (unreviewed entries).

Sub-pathway: spermidine from putrescine
Step 1 of 1: spermidine synthase (EC 2.5.1.16). Genes: speE (WN71_001780, A0A1J4P4F4)
  S-adenosyl 3-(methylsulfanyl)propylamine + putrescine = S-methyl-5'-thioadenosine + spermidine + H(+) [RHEA:12721]
